A KEGG organism pathway
Organism: Companilactobacillus ginsenosidimutans (Prokaryotes > Bacteria > Bacilli > Companilactobacillus)
The steps and any description are KEGG's general ones. This genome's genes are matched to them by orthology.

[Reactions]
  L-Tyrosine => L-Tyrosyl-tRNA(Tyr). ATP + L-Tyrosine + tRNA(Tyr) <=> AMP + Diphosphate + L-Tyrosyl-tRNA(Tyr) (R02918, EC 6.1.1.1). Catalysed by tyrosyl-tRNA synthetase: ABM34_02110.
  L-Alanine => L-Alanyl-tRNA. ATP + L-Alanine + tRNA(Ala) <=> AMP + Diphosphate + L-Alanyl-tRNA (R03038, EC 6.1.1.7). Catalysed by alanyl-tRNA synthetase: alaS (ABM34_04835).
  L-Arginine => L-Arginyl-tRNA(Arg). ATP + L-Arginine + tRNA(Arg) <=> AMP + Diphosphate + L-Arginyl-tRNA(Arg) (R03646, EC 6.1.1.19). Catalysed by arginyl-tRNA synthetase: ABM34_03875.
  L-Asparagine => L-Asparaginyl-tRNA(Asn). ATP + L-Asparagine + tRNA(Asn) <=> AMP + Diphosphate + L-Asparaginyl-tRNA(Asn) (R03648, EC 6.1.1.22). Catalysed by asparaginyl-tRNA synthetase: ABM34_09100.
  L-Asparaginyl-tRNA(Asn) => L-Aspartyl-tRNA(Asn). L-Asparaginyl-tRNA(Asn) + L-Glutamate + Orthophosphate + ADP <=> L-Aspartyl-tRNA(Asn) + L-Glutamine + ATP + H2O (R04212, EC 6.3.5.6). Catalysed by aspartyl-tRNA(Asn)/glutamyl-tRNA(Gln) amidotransferase subunit A: gatA (ABM34_11465); aspartyl-tRNA(Asn)/glutamyl-tRNA(Gln) amidotransferase subunit B: ABM34_11470; aspartyl-tRNA(Asn)/glutamyl-tRNA(Gln) amidotransferase subunit C: ABM34_11460.
  L-Cysteine => L-Cysteinyl-tRNA(Cys). ATP + L-Cysteine + tRNA(Cys) <=> AMP + Diphosphate + L-Cysteinyl-tRNA(Cys) (R03650, EC 6.1.1.16). Catalysed by cysteinyl-tRNA synthetase: ABM34_05115.
  L-Glutamate => L-Glutamyl-tRNA(Gln). ATP + L-Glutamate + tRNA(Gln) <=> AMP + Diphosphate + L-Glutamyl-tRNA(Gln) (R03651, EC 6.1.1.24). Catalysed by nondiscriminating glutamyl-tRNA synthetase: ABM34_05120.
  Glutaminyl-tRNA => L-Glutamyl-tRNA(Gln). Glutaminyl-tRNA + L-Glutamate + Orthophosphate + ADP <=> L-Glutamyl-tRNA(Gln) + L-Glutamine + ATP + H2O (R03905, EC 6.3.5.7). Catalysed by aspartyl-tRNA(Asn)/glutamyl-tRNA(Gln) amidotransferase subunit A: gatA; aspartyl-tRNA(Asn)/glutamyl-tRNA(Gln) amidotransferase subunit B: ABM34_11470; aspartyl-tRNA(Asn)/glutamyl-tRNA(Gln) amidotransferase subunit C: ABM34_11460.
  Glycine => Glycyl-tRNA(Gly). ATP + Glycine + tRNA(Gly) <=> AMP + Diphosphate + Glycyl-tRNA(Gly) (R03654, EC 6.1.1.14). Catalysed by glycyl-tRNA synthetase alpha chain: ABM34_02920; glycyl-tRNA synthetase beta chain: ABM34_02915.
  L-Histidine => L-Histidyl-tRNA(His). ATP + L-Histidine + tRNA(His) <=> AMP + Diphosphate + L-Histidyl-tRNA(His) (R03655, EC 6.1.1.21). Catalysed by histidyl-tRNA synthetase: ABM34_02985.
  L-Isoleucine => L-Isoleucyl-tRNA(Ile). ATP + L-Isoleucine + tRNA(Ile) <=> AMP + Diphosphate + L-Isoleucyl-tRNA(Ile) (R03656, EC 6.1.1.5). Catalysed by isoleucyl-tRNA synthetase: ileS (ABM34_01875).
  L-Leucine => L-Leucyl-tRNA. ATP + L-Leucine + tRNA(Leu) <=> AMP + Diphosphate + L-Leucyl-tRNA (R03657, EC 6.1.1.4). Catalysed by leucyl-tRNA synthetase: ABM34_04100.
  L-Lysine => L-Lysyl-tRNA. ATP + L-Lysine + tRNA(Lys) <=> AMP + Diphosphate + L-Lysyl-tRNA (R03658, EC 6.1.1.6). Catalysed by lysyl-tRNA synthetase, class II: ABM34_05540.
  L-Methionine => L-Methionyl-tRNA. ATP + L-Methionine + tRNA(Met) <=> AMP + Diphosphate + L-Methionyl-tRNA (R03659, EC 6.1.1.10). Catalysed by methionyl-tRNA synthetase: ABM34_05745.
  L-Methionyl-tRNA + 10-Formyltetrahydrofolate <=> Tetrahydrofolate + N-Formylmethionyl-tRNA (R03940, EC 2.1.2.9). Catalysed by methionyl-tRNA formyltransferase: ABM34_03460.
  L-Phenylalanine => L-Phenylalanyl-tRNA(Phe). ATP + L-Phenylalanine + tRNA(Phe) <=> AMP + Diphosphate + L-Phenylalanyl-tRNA(Phe) (R03660, EC 6.1.1.20). Catalysed by phenylalanyl-tRNA synthetase alpha chain: pheS (ABM34_03645); phenylalanyl-tRNA synthetase beta chain: ABM34_03640.
  L-Proline => L-Prolyl-tRNA(Pro). ATP + L-Proline + tRNA(Pro) <=> AMP + Diphosphate + L-Prolyl-tRNA(Pro) (R03661, EC 6.1.1.15). Catalysed by prolyl-tRNA synthetase: ABM34_03230.
  L-Serine => L-Seryl-tRNA(Ser). ATP + L-Serine + tRNA(Ser) <=> AMP + Diphosphate + L-Seryl-tRNA(Ser) (R03662, EC 6.1.1.11). Catalysed by seryl-tRNA synthetase: ABM34_11275.
  L-Threonine => L-Threonyl-tRNA(Thr). ATP + L-Threonine + tRNA(Thr) <=> AMP + Diphosphate + L-Threonyl-tRNA(Thr) (R03663, EC 6.1.1.3). Catalysed by threonyl-tRNA synthetase: ABM34_03745.
  L-Tryptophan => L-Tryptophanyl-tRNA(Trp). ATP + L-Tryptophan + tRNA(Trp) <=> AMP + Diphosphate + L-Tryptophanyl-tRNA(Trp) (R03664, EC 6.1.1.2). Catalysed by tryptophanyl-tRNA synthetase: ABM34_05820.
  L-Valine => L-Valyl-tRNA(Val). ATP + L-Valine + tRNA(Val) <=> AMP + Diphosphate + L-Valyl-tRNA(Val) (R03665, EC 6.1.1.9). Catalysed by valyl-tRNA synthetase: valS (ABM34_01760).
  L-Aspartate => L-Aspartyl-tRNA(Asp). tRNA(Asp) + L-Aspartate + ATP <=> L-Aspartyl-tRNA(Asp) + Diphosphate + AMP (R05577, EC 6.1.1.12). Catalysed by aspartyl-tRNA synthetase: aspS (ABM34_02980).
  L-Glutamate => L-Glutamyl-tRNA(Glu). tRNA(Glu) + L-Glutamate + ATP <=> L-Glutamyl-tRNA(Glu) + Diphosphate + AMP (R05578, EC 6.1.1.24). Catalysed by nondiscriminating glutamyl-tRNA synthetase: ABM34_05120.
  L-Serine => L-Seryl-tRNA(Sec). ATP + L-Serine + tRNA(Sec) <=> AMP + Diphosphate + L-Seryl-tRNA(Sec) (R08218, EC 6.1.1.11). Catalysed by seryl-tRNA synthetase: ABM34_11275.

[Other genes on the map]
  ABM34_04680: tRNA-Ala [K14218]
  ABM34_08880: tRNA-Ala [K14218]
  ABM34_04635: tRNA-Arg [K14219]
  ABM34_03575: tRNA-Arg [K14219]
  ABM34_11530: tRNA-Arg [K14219]
  ABM34_12305: tRNA-Arg [K14219]
  ABM34_04215: tRNA-Asn [K14220]
  ABM34_04570: tRNA-Asp [K14221]
  ABM34_04610: tRNA-Asp [K14221]
  ABM34_04540: tRNA-Cys [K14222]
  ABM34_01175: tRNA-Gln [K14223]
  ABM34_04545: tRNA-Gln [K14223]
  ABM34_11325: tRNA-Gln [K14223]
  ABM34_04135: tRNA-Glu [K14224]
  ABM34_04585: tRNA-Glu [K14224]
  ABM34_01575: tRNA-Glu [K14224]
  ABM34_03915: tRNA-Gly [K14225]
  ABM34_04645: tRNA-Gly [K14225]
  ABM34_05520: tRNA-Gly [K14225]
  ABM34_04600: tRNA-Gly [K14225]
  ABM34_04550: tRNA-His [K14226]
  ABM34_04685: tRNA-Ile [K14227]
  ABM34_08885: tRNA-Ile [K14227]
  ABM34_04595: tRNA-Ile [K14227]
  ABM34_04535: tRNA-Leu [K14228]
  ABM34_04640: tRNA-Leu [K14228]
  ABM34_04655: tRNA-Leu [K14228]
  ABM34_11390: tRNA-Leu [K14228]
  ABM34_04075: tRNA-Leu [K14228]
  ABM34_05530: tRNA-Leu [K14228]
  ABM34_10495: tRNA-Lys [K14229]
  ABM34_04660: tRNA-Lys [K14229]
  ABM34_04620: tRNA-Met [K14230]
  ABM34_04625: tRNA-Met [K14230]
  ABM34_04615: tRNA-Met [K14230]
  ABM34_04575: tRNA-Met [K14230]
  ABM34_04565: tRNA-Phe [K14231]
  ABM34_04605: tRNA-Phe [K14231]
  ABM34_04630: tRNA-Pro [K14232]
  ABM34_04580: tRNA-Ser [K14233]
  ABM34_03125: tRNA-Ser [K14233]
  ABM34_04210: tRNA-Ser [K14233]
  ABM34_04590: tRNA-Ser [K14233]
  ABM34_05525: tRNA-Thr [K14234]
  ABM34_11280: tRNA-Thr [K14234]
  ABM34_05960: tRNA-Thr [K14234]
  ABM34_04650: tRNA-Thr [K14234]
  ABM34_04555: tRNA-Trp [K14235]
  ABM34_04560: tRNA-Tyr [K14236]
  ABM34_11320: tRNA-Tyr [K14236]
  ABM34_04130: tRNA-Val [K14237]
  ABM34_05535: tRNA-Val [K14237]
  ABM34_04665: tRNA-Val [K14237]

Name of this pathway: Aminoacyl-tRNA biosynthesis - Companilactobacillus ginsenosidimutans
KEGG pathway lgn00970
Class: Genetic Information Processing > Translation
